EMBL GEMs Paraburkholderia caryophylli Ballard 720: Glycerophospholipid metabolism (part 1 of 2)
Organism: Paraburkholderia caryophylli Ballard 720
167 reactions and 31 genes.
The model file names no subsystems; reactions are grouped by the subsystem or pathway that their identifiers have in BiGG, VMH, KEGG or MetaCyc, so a group may be only a fragment of its pathway.

1. Acyl-(acyl carrier protein):phosphate acyltransferase (C12:0) (ACPPAT120)
   Dodecanoyl-ACP (n-C12:0ACP) + H+ + Phosphate -> Acyl carrier protein + Dodecanoly-phosphate (n-C12:0)  (cytosol)
   Genes: plsX [WP_085226621_1] or (acpP [WP_004197638_1] and plsX [WP_085226621_1])

2. Acyl-phosphate:glycerol-3-phosphate acyltransferase (C12:0) (APG3PAT120)
   Dodecanoly-phosphate (n-C12:0) + Glycerol 3-phosphate -> 1-dodecanoyl-sn-glycerol 3-phosphate + H+ + Phosphate  (cytosol)
   Genes: plsY [WP_085230360_1]

3. 1-tetradecanoyl-sn-glycerol 3-phosphate O-acyltransferase (n-C12:0) (AGPAT120), EC 2.3.1.51
   1-dodecanoyl-sn-glycerol 3-phosphate + Dodecanoyl-ACP (n-C12:0ACP) -> Acyl carrier protein + 1,2-didodecanoyl-sn-glycerol 3-phosphate  (cytosol)
   Genes: U0034_RS05060 [WP_085223751_1] or U0034_RS12665 [WP_085227950_1]

4. CDP-diacylglycerol synthetase (n-C12:0) (DASYN120), EC 2.7.7.41
   CTP + H+ + 1,2-didodecanoyl-sn-glycerol 3-phosphate -> CDP-1,2-didodecanoylglycerol + Diphosphate  (cytosol)
   Genes: U0034_RS01740 [WP_085226089_1]

5. CDP-Diacylglycerol pyrophostatase (n-C12:0) (CDAPPA120), EC 3.6.1.26
   CDP-1,2-didodecanoylglycerol + H2O -> CMP + 2 H+ + 1,2-didodecanoyl-sn-glycerol 3-phosphate  (cytosol)
   Genes: U0034_RS28840 [WP_085227309_1]

6. Phosphatidate phosphatase (n-C12:0) (PAPA120)
   H2O + 1,2-didodecanoyl-sn-glycerol 3-phosphate -> 1,2-Diacyl-sn-glycerol (didodecanoyl, n-C12:0) + Phosphate  (cytosol)

7. Diacylglycerol kinase (n-C12:0) (DAGK120)
   1,2-Diacyl-sn-glycerol (didodecanoyl, n-C12:0) + ATP -> ADP + H+ + 1,2-didodecanoyl-sn-glycerol 3-phosphate  (cytosol)
   Genes: U0034_RS22955 [WP_085229629_1] or U0034_RS15335 [WP_085230109_1]

8. Phosphatidylglycerol synthase (n-C12:0) (PGSA120), EC 2.7.8.5
   CDP-1,2-didodecanoylglycerol + Glycerol 3-phosphate -> CMP + H+ + Phosphatidylglycerophosphate (didodecanoyl, n-C12:0)  (cytosol)
   Genes: pgsA [WP_085226663_1]

9. Phosphatidylglycerol phosphate phosphatase (n-C14:0) (PGPP120), EC 3.1.3.27
   H2O + Phosphatidylglycerophosphate (didodecanoyl, n-C12:0) -> Phosphatidylglycerol (didodecanoyl, n-C12:0) + Phosphate  (cytosol)
   Genes: U0034_RS06620 [WP_085223218_1]

10. Phosphatidylserine syntase (n-C12:0) (PSSA120), EC 2.7.8.8
   CDP-1,2-didodecanoylglycerol + L-Serine -> CMP + H+ + Phosphatidylserine (didodecanoyl, n-C12:0)  (cytosol)
   Genes: U0034_RS22525 [WP_085224608_1] or pssA [WP_085230119_1]

11. Phosphatidylserine decarboxylase (n-C12:0) (PSD120), EC 4.1.1.65
   H+ + Phosphatidylserine (didodecanoyl, n-C12:0) -> CO2 + Phosphatidylethanolamine (didodecanoyl, n-C12:0)  (cytosol)
   Genes: U0034_RS23525 [WP_085229733_1] or U0034_RS15385 [WP_085230118_1]

12. Acylphosphatase (C12:0) (APH120)
   Dodecanoly-phosphate (n-C12:0) + H2O -> Dodecanoate (n-C12:0) + 2 H+ + Phosphate  (cytosol)
   Genes: U0034_RS25545 [WP_085229341_1]

13. 2-acyl-glycerophospho-ethanolamine acyltransferase (n-C12:0) (2AGPEAT120)
   2-Acyl-sn-glycero-3-phosphoethanolamine (n-C12:0) + ATP + Dodecanoate (n-C12:0) -> AMP + Phosphatidylethanolamine (didodecanoyl, n-C12:0) + Diphosphate  (cytosol)
   Genes: U0034_RS03815 [WP_085224171_1] or WP_085229771.1

14. 2-acyl-glycerophospho-glycerol acyltransferase (n-C12:0) (2AGPGAT120)
   2-Acyl-sn-glycero-3-phosphoglycerol (n-C12:0) + ATP + Dodecanoate (n-C12:0) -> AMP + Phosphatidylglycerol (didodecanoyl, n-C12:0) + Diphosphate  (cytosol)
   Genes: U0034_RS03815 [WP_085224171_1] or WP_085229771.1

15. Acyl-(acyl carrier protein):phosphate acyltransferase (C14:0) (ACPPAT140)
   H+ + Myristoyl-ACP (n-C14:0ACP) + Phosphate -> Acyl carrier protein + Tetradecanoyl-phosphate (n-C14:0)  (cytosol)
   Genes: plsX [WP_085226621_1] or (acpP [WP_004197638_1] and plsX [WP_085226621_1])

16. Acyl-phosphate:glycerol-3-phosphate acyltransferase (C14:0) (APG3PAT140)
   Glycerol 3-phosphate + Tetradecanoyl-phosphate (n-C14:0) -> 1-tetradecanoyl-sn-glycerol 3-phosphate + H+ + Phosphate  (cytosol)
   Genes: plsY [WP_085230360_1]

17. 1-tetradecanoyl-sn-glycerol 3-phosphate O-acyltransferase (n-C14:0) (AGPAT140), EC 2.3.1.51
   1-tetradecanoyl-sn-glycerol 3-phosphate + Myristoyl-ACP (n-C14:0ACP) -> Acyl carrier protein + 1,2-ditetradecanoyl-sn-glycerol 3-phosphate  (cytosol)
   Genes: U0034_RS05060 [WP_085223751_1] or U0034_RS12665 [WP_085227950_1]

18. CDP-diacylglycerol synthetase (n-C14:0) (DASYN140), EC 2.7.7.41
   CTP + H+ + 1,2-ditetradecanoyl-sn-glycerol 3-phosphate -> CDP-1,2-ditetradecanoylglycerol + Diphosphate  (cytosol)

19. CDP-Diacylglycerol pyrophostatase (n-C14:0) (CDAPPA140), EC 3.6.1.26
   CDP-1,2-ditetradecanoylglycerol + H2O -> CMP + 2 H+ + 1,2-ditetradecanoyl-sn-glycerol 3-phosphate  (cytosol)
   Genes: U0034_RS28840 [WP_085227309_1]

20. Phosphatidate phosphatase (n-C14:0) (PAPA140)
   H2O + 1,2-ditetradecanoyl-sn-glycerol 3-phosphate -> 1,2-Diacyl-sn-glycerol (ditetradecanoyl, n-C14:0) + Phosphate  (cytosol)

21. Diacylglycerol kinase (n-C14:0) (DAGK140)
   1,2-Diacyl-sn-glycerol (ditetradecanoyl, n-C14:0) + ATP -> ADP + H+ + 1,2-ditetradecanoyl-sn-glycerol 3-phosphate  (cytosol)
   Genes: U0034_RS22955 [WP_085229629_1] or U0034_RS15335 [WP_085230109_1]

22. Phosphatidylglycerol synthase (n-C14:0) (PGSA140)
   CDP-1,2-ditetradecanoylglycerol + Glycerol 3-phosphate -> CMP + H+ + Phosphatidylglycerophosphate (ditetradecanoyl, n-C14:0)  (cytosol)
   Genes: pgsA [WP_085226663_1]

23. Phosphatidylglycerol phosphate phosphatase (n-C14:0) (PGPP140)
   H2O + Phosphatidylglycerophosphate (ditetradecanoyl, n-C14:0) -> Phosphatidylglycerol (ditetradecanoyl, n-C14:0) + Phosphate  (cytosol)
   Genes: U0034_RS06620 [WP_085223218_1]

24. Phosphatidylserine syntase (n-C14:0) (PSSA140)
   CDP-1,2-ditetradecanoylglycerol + L-Serine -> CMP + H+ + Phosphatidylserine (ditetradecanoyl, n-C14:0)  (cytosol)
   Genes: U0034_RS22525 [WP_085224608_1]

25. Phosphatidylserine decarboxylase (n-C14:0) (PSD140)
   H+ + Phosphatidylserine (ditetradecanoyl, n-C14:0) -> CO2 + Phosphatidylethanolamine (ditetradecanoyl, n-C14:0)  (cytosol)
   Genes: U0034_RS23525 [WP_085229733_1] or U0034_RS15385 [WP_085230118_1]

26. Acylphosphatase (C14:0) (APH140)
   H2O + Tetradecanoyl-phosphate (n-C14:0) -> 2 H+ + Phosphate + Tetradecanoate (n-C14:0)  (cytosol)
   Genes: U0034_RS25545 [WP_085229341_1]

27. 2-acyl-glycerophospho-ethanolamine acyltransferase (n-C14:0) (2AGPEAT140)
   2-Acyl-sn-glycero-3-phosphoethanolamine (n-C14:0) + ATP + Tetradecanoate (n-C14:0) -> AMP + Phosphatidylethanolamine (ditetradecanoyl, n-C14:0) + Diphosphate  (cytosol)
   Genes: U0034_RS03815 [WP_085224171_1] or WP_085229771.1

28. 2-acyl-glycerophospho-glycerol acyltransferase (n-C14:0) (2AGPGAT140)
   2-Acyl-sn-glycero-3-phosphoglycerol (n-C14:0) + ATP + Tetradecanoate (n-C14:0) -> AMP + Phosphatidylglycerol (ditetradecanoyl, n-C14:0) + Diphosphate  (cytosol)
   Genes: U0034_RS03815 [WP_085224171_1] or WP_085229771.1

29. Acyl-(acyl carrier protein):phosphate acyltransferase (C14:1) (ACPPAT141)
   H+ + Phosphate + Cis-tetradec-7-enoyl-[acyl-carrier protein] (n-C14:1) -> Acyl carrier protein + Tetradecanoyl-phosphate (n-C14:1)  (cytosol)
   Genes: plsX [WP_085226621_1] or (acpP [WP_004197638_1] and plsX [WP_085226621_1])

30. Acyl-phosphate:glycerol-3-phosphate acyltransferase (C14:1) (APG3PAT141)
   Glycerol 3-phosphate + Tetradecanoyl-phosphate (n-C14:1) -> 1-tetradec-7-enoyl-sn-glycerol 3-phosphate + H+ + Phosphate  (cytosol)
   Genes: plsY [WP_085230360_1]

31. 1-tetradec-7-enoyl-sn-glycerol 3-phosphate O-acyltransferase (n-C14:1) (AGPAT141), EC 2.3.1.51
   1-tetradec-7-enoyl-sn-glycerol 3-phosphate + Cis-tetradec-7-enoyl-[acyl-carrier protein] (n-C14:1) -> Acyl carrier protein + 1,2-ditetradec-7-enoyl-sn-glycerol 3-phosphate  (cytosol)
   Genes: U0034_RS05060 [WP_085223751_1] or U0034_RS12665 [WP_085227950_1]

32. CDP-diacylglycerol synthetase (n-C14:1) (DASYN141), EC 2.7.7.41
   CTP + H+ + 1,2-ditetradec-7-enoyl-sn-glycerol 3-phosphate -> CDP-1,2-ditetradec-7-enoylglycerol + Diphosphate  (cytosol)

33. CDP-Diacylglycerol pyrophostatase (n-C14:1) (CDAPPA141), EC 3.6.1.26
   CDP-1,2-ditetradec-7-enoylglycerol + H2O -> CMP + 2 H+ + 1,2-ditetradec-7-enoyl-sn-glycerol 3-phosphate  (cytosol)
   Genes: U0034_RS28840 [WP_085227309_1]

34. Phosphatidate phosphatase (n-C14:1) (PAPA141)
   H2O + 1,2-ditetradec-7-enoyl-sn-glycerol 3-phosphate -> 1,2-Diacyl-sn-glycerol (ditetradec-7-enoyl, n-C14:1) + Phosphate  (cytosol)

35. Diacylglycerol kinase (n-C14:1) (DAGK141)
   1,2-Diacyl-sn-glycerol (ditetradec-7-enoyl, n-C14:1) + ATP -> ADP + H+ + 1,2-ditetradec-7-enoyl-sn-glycerol 3-phosphate  (cytosol)
   Genes: U0034_RS22955 [WP_085229629_1] or U0034_RS15335 [WP_085230109_1]

36. Phosphatidylglycerol synthase (n-C14:1) (PGSA141)
   CDP-1,2-ditetradec-7-enoylglycerol + Glycerol 3-phosphate -> CMP + H+ + Phosphatidylglycerophosphate (ditetradec-7-enoyl, n-C14:1)  (cytosol)
   Genes: pgsA [WP_085226663_1]

37. Phosphatidylglycerol phosphate phosphatase (n-C14:1) (PGPP141)
   H2O + Phosphatidylglycerophosphate (ditetradec-7-enoyl, n-C14:1) -> Phosphatidylglycerol (ditetradec-7-enoyl, n-C14:1) + Phosphate  (cytosol)
   Genes: U0034_RS06620 [WP_085223218_1]

38. Phosphatidylserine syntase (n-C14:1) (PSSA141)
   CDP-1,2-ditetradec-7-enoylglycerol + L-Serine -> CMP + H+ + Phosphatidylserine (ditetradec-7-enoyl, n-C14:1)  (cytosol)
   Genes: U0034_RS22525 [WP_085224608_1]

39. Phosphatidylserine decarboxylase (n-C14:1) (PSD141)
   H+ + Phosphatidylserine (ditetradec-7-enoyl, n-C14:1) -> CO2 + Phosphatidylethanolamine (ditetradec-7-enoyl, n-C14:1)  (cytosol)
   Genes: U0034_RS15385 [WP_085230118_1]

40. Acylphosphatase (C14:1) (APH141)
   H2O + Tetradecanoyl-phosphate (n-C14:1) -> 2 H+ + Phosphate + Tetradecenoate (n-C14:1)  (cytosol)
   Genes: U0034_RS25545 [WP_085229341_1]

41. 2-acyl-glycerophospho-ethanolamine acyltransferase (n-C14:1) (2AGPEAT141)
   2-Acyl-sn-glycero-3-phosphoethanolamine (n-C14:1) + ATP + Tetradecenoate (n-C14:1) -> AMP + Phosphatidylethanolamine (ditetradec-7-enoyl, n-C14:1) + Diphosphate  (cytosol)
   Genes: U0034_RS03815 [WP_085224171_1] or WP_085229771.1

42. 2-acyl-glycerophospho-glycerol acyltransferase (n-C14:1) (2AGPGAT141)
   2-Acyl-sn-glycero-3-phosphoglycerol (n-C14:1) + ATP + Tetradecenoate (n-C14:1) -> AMP + Phosphatidylglycerol (ditetradec-7-enoyl, n-C14:1) + Diphosphate  (cytosol)
   Genes: U0034_RS03815 [WP_085224171_1] or WP_085229771.1

43. Acyl-(acyl carrier protein):phosphate acyltransferase (C16:0) (ACPPAT160)
   H+ + Palmitoyl-ACP (n-C16:0ACP) + Phosphate -> Acyl carrier protein + Hexadecanoyl-phosphate (n-C16:0)  (cytosol)
   Genes: plsX [WP_085226621_1] or (acpP [WP_004197638_1] and plsX [WP_085226621_1])

44. Acyl-phosphate:glycerol-3-phosphate acyltransferase (C16:0) (APG3PAT160)
   Glycerol 3-phosphate + Hexadecanoyl-phosphate (n-C16:0) -> 1-hexadecanoyl-sn-glycerol 3-phosphate + H+ + Phosphate  (cytosol)
   Genes: plsY [WP_085230360_1]

45. 1-hexadecanoyl-sn-glycerol 3-phosphate O-acyltransferase (n-C16:0) (AGPAT160), EC 2.3.1.51
   1-hexadecanoyl-sn-glycerol 3-phosphate + Palmitoyl-ACP (n-C16:0ACP) -> Acyl carrier protein + 1,2-dihexadecanoyl-sn-glycerol 3-phosphate  (cytosol)
   Genes: U0034_RS05610 [WP_085223567_1] or U0034_RS05060 [WP_085223751_1] or U0034_RS12665 [WP_085227950_1]

46. CDP-diacylglycerol synthetase (n-C16:0) (DASYN160), EC 2.7.7.41
   CTP + H+ + 1,2-dihexadecanoyl-sn-glycerol 3-phosphate -> CDP-1,2-dihexadecanoylglycerol + Diphosphate  (cytosol)
   Genes: U0034_RS01740 [WP_085226089_1]

47. CDP-Diacylglycerol pyrophostatase (n-C16:0) (CDAPPA160), EC 3.6.1.26
   CDP-1,2-dihexadecanoylglycerol + H2O -> CMP + 2 H+ + 1,2-dihexadecanoyl-sn-glycerol 3-phosphate  (cytosol)
   Genes: U0034_RS28840 [WP_085227309_1]

48. Phosphatidate phosphatase (n-C16:0) (PAPA160), EC 3.1.3.4
   H2O + 1,2-dihexadecanoyl-sn-glycerol 3-phosphate -> 1,2-Diacyl-sn-glycerol (dihexadecanoyl, n-C16:0) + Phosphate  (cytosol)
   Genes: U0034_RS25325 [WP_085229308_1]

49. Diacylglycerol kinase (n-C16:0) (DAGK160), EC 2.7.1.107
   1,2-Diacyl-sn-glycerol (dihexadecanoyl, n-C16:0) + ATP -> ADP + H+ + 1,2-dihexadecanoyl-sn-glycerol 3-phosphate  (cytosol)
   Genes: U0034_RS22955 [WP_085229629_1] or U0034_RS15335 [WP_085230109_1]

50. CDPPT160
   CDP-1,2-dihexadecanoylglycerol + Myo-Inositol -> CMP + H+ + Phosphatidyl 1D myo inositol  (cytosol)

51. Phosphatidylglycerol synthase (n-C16:0) (PGSA160), EC 2.7.8.5
   CDP-1,2-dihexadecanoylglycerol + Glycerol 3-phosphate -> CMP + H+ + Phosphatidylglycerophosphate (dihexadecanoyl, n-C16:0)  (cytosol)
   Genes: pgsA [WP_085226663_1]

52. Phosphatidylglycerol phosphate phosphatase (n-C16:0) (PGPP160), EC 3.1.3.27
   H2O + Phosphatidylglycerophosphate (dihexadecanoyl, n-C16:0) -> Phosphatidylglycerol (dihexadecanoyl, n-C16:0) + Phosphate  (cytosol)
   Genes: U0034_RS06620 [WP_085223218_1]

53. Phosphatidylserine syntase (n-C16:0) (PSSA160), EC 2.7.8.8
   CDP-1,2-dihexadecanoylglycerol + L-Serine -> CMP + H+ + Phosphatidylserine (dihexadecanoyl, n-C16:0)  (cytosol)
   Genes: U0034_RS22525 [WP_085224608_1] or pssA [WP_085230119_1]

54. Phosphatidylserine decarboxylase (n-C16:0) (PSD160), EC 4.1.1.65
   H+ + Phosphatidylserine (dihexadecanoyl, n-C16:0) -> CO2 + Phosphatidylethanolamine (dihexadecanoyl, n-C16:0)  (cytosol)
   Genes: U0034_RS23525 [WP_085229733_1] or U0034_RS15385 [WP_085230118_1]

55. Acylphosphatase (C16:0) (APH160)
   H2O + Hexadecanoyl-phosphate (n-C16:0) -> 2 H+ + Hexadecanoate (n-C16:0) + Phosphate  (cytosol)
   Genes: U0034_RS25545 [WP_085229341_1]

56. 2-acyl-glycerophospho-ethanolamine acyltransferase (n-C16:0) (2AGPEAT160), EC 2.3.1.40
   2-Acyl-sn-glycero-3-phosphoethanolamine (n-C16:0) + ATP + Hexadecanoate (n-C16:0) -> AMP + Phosphatidylethanolamine (dihexadecanoyl, n-C16:0) + Diphosphate  (cytosol)
   Genes: U0034_RS03815 [WP_085224171_1] or WP_085229771.1

57. 2-acyl-glycerophospho-glycerol acyltransferase (n-C16:0) (2AGPGAT160)
   2-Acyl-sn-glycero-3-phosphoglycerol (n-C16:0) + ATP + Hexadecanoate (n-C16:0) -> AMP + Phosphatidylglycerol (dihexadecanoyl, n-C16:0) + Diphosphate  (cytosol)
   Genes: U0034_RS03815 [WP_085224171_1] or WP_085229771.1

58. Acyl-(acyl carrier protein):phosphate acyltransferase (C16:1) (ACPPAT161)
   H+ + Cis-hexadec-9-enoyl-[acyl-carrier protein] (n-C16:1) + Phosphate -> Acyl carrier protein + Hexadecanoyl-phosphate (n-C16:1)  (cytosol)
   Genes: plsX [WP_085226621_1] or (acpP [WP_004197638_1] and plsX [WP_085226621_1])

59. Acyl-phosphate:glycerol-3-phosphate acyltransferase (C16:1) (APG3PAT161)
   Glycerol 3-phosphate + Hexadecanoyl-phosphate (n-C16:1) -> 1-hexadec-9-enoyl-sn-glycerol 3-phosphate + H+ + Phosphate  (cytosol)
   Genes: plsY [WP_085230360_1]

60. 1-hexadec-7-enoyl-sn-glycerol 3-phosphate O-acyltransferase (n-C16:1) (AGPAT161), EC 2.3.1.51
   1-hexadec-9-enoyl-sn-glycerol 3-phosphate + Cis-hexadec-9-enoyl-[acyl-carrier protein] (n-C16:1) -> Acyl carrier protein + 1,2-dihexadec-9-enoyl-sn-glycerol 3-phosphate  (cytosol)
   Genes: U0034_RS05610 [WP_085223567_1] or U0034_RS05060 [WP_085223751_1] or U0034_RS12665 [WP_085227950_1]

61. CDP-diacylglycerol synthetase (n-C16:1) (DASYN161), EC 2.7.7.41
   CTP + H+ + 1,2-dihexadec-9-enoyl-sn-glycerol 3-phosphate -> CDP-1,2-dihexadec-9-enoylglycerol + Diphosphate  (cytosol)
   Genes: U0034_RS01740 [WP_085226089_1]

62. CDP-Diacylglycerol pyrophostatase (n-C16:1) (CDAPPA161), EC 3.6.1.26
   CDP-1,2-dihexadec-9-enoylglycerol + H2O -> CMP + 2 H+ + 1,2-dihexadec-9-enoyl-sn-glycerol 3-phosphate  (cytosol)
   Genes: U0034_RS28840 [WP_085227309_1]

63. Phosphatidate phosphatase (n-C16:1) (PAPA161)
   H2O + 1,2-dihexadec-9-enoyl-sn-glycerol 3-phosphate -> 1,2-Diacyl-sn-glycerol (dihexadec-9-enoyl, n-C16:1) + Phosphate  (cytosol)

64. Diacylglycerol kinase (n-C16:1) (DAGK161)
   1,2-Diacyl-sn-glycerol (dihexadec-9-enoyl, n-C16:1) + ATP -> ADP + H+ + 1,2-dihexadec-9-enoyl-sn-glycerol 3-phosphate  (cytosol)
   Genes: U0034_RS22955 [WP_085229629_1] or U0034_RS15335 [WP_085230109_1]

65. Phosphatidylglycerol synthase (n-C16:1) (PGSA161), EC 2.7.8.5
   CDP-1,2-dihexadec-9-enoylglycerol + Glycerol 3-phosphate -> CMP + H+ + Phosphatidylglycerophosphate (dihexadec-9-enoyl, n-C16:1)  (cytosol)
   Genes: pgsA [WP_085226663_1]

66. Phosphatidylglycerol phosphate phosphatase (n-C16:1) (PGPP161), EC 3.1.3.27
   H2O + Phosphatidylglycerophosphate (dihexadec-9-enoyl, n-C16:1) -> Phosphatidylglycerol (dihexadec-9-enoyl, n-C16:1) + Phosphate  (cytosol)
   Genes: U0034_RS06620 [WP_085223218_1]

67. Phosphatidylserine syntase (n-C16:1) (PSSA161), EC 2.7.8.8
   CDP-1,2-dihexadec-9-enoylglycerol + L-Serine -> CMP + H+ + Phosphatidylserine (dihexadec-9-enoyl, n-C16:1)  (cytosol)
   Genes: U0034_RS22525 [WP_085224608_1] or pssA [WP_085230119_1]

68. Phosphatidylserine decarboxylase (n-C16:1) (PSD161), EC 4.1.1.65
   H+ + Phosphatidylserine (dihexadec-9-enoyl, n-C16:1) -> CO2 + Phosphatidylethanolamine (dihexadec-9enoyl, n-C16:1)  (cytosol)
   Genes: U0034_RS23525 [WP_085229733_1] or U0034_RS15385 [WP_085230118_1]

69. Acylphosphatase (C16:1) (APH161)
   H2O + Hexadecanoyl-phosphate (n-C16:1) -> 2 H+ + Hexadecenoate (n-C16:1) + Phosphate  (cytosol)
   Genes: U0034_RS25545 [WP_085229341_1]

70. 2-acyl-glycerophospho-ethanolamine acyltransferase (n-C16:1) (2AGPEAT161)
   2-Acyl-sn-glycero-3-phosphoethanolamine (n-C16:1) + ATP + Hexadecenoate (n-C16:1) -> AMP + Phosphatidylethanolamine (dihexadec-9enoyl, n-C16:1) + Diphosphate  (cytosol)
   Genes: U0034_RS03815 [WP_085224171_1] or WP_085229771.1

71. 2-acyl-glycerophospho-glycerol acyltransferase (n-C16:1) (2AGPGAT161)
   2-Acyl-sn-glycero-3-phosphoglycerol (n-C16:1) + ATP + Hexadecenoate (n-C16:1) -> AMP + Phosphatidylglycerol (dihexadec-9-enoyl, n-C16:1) + Diphosphate  (cytosol)
   Genes: U0034_RS03815 [WP_085224171_1] or WP_085229771.1

72. Acyl-(acyl carrier protein):phosphate acyltransferase (C18:0) (ACPPAT180)
   H+ + Octadecanoyl-ACP (n-C18:0ACP) + Phosphate -> Acyl carrier protein + Octadecanoyl-phosphate (n-C18:0)  (cytosol)
   Genes: plsX [WP_085226621_1] or (acpP [WP_004197638_1] and plsX [WP_085226621_1])

73. Acyl-phosphate:glycerol-3-phosphate acyltransferase (C18:0) (APG3PAT180)
   Glycerol 3-phosphate + Octadecanoyl-phosphate (n-C18:0) -> 1-octadecanoyl-sn-glycerol 3-phosphate + H+ + Phosphate  (cytosol)
   Genes: plsY [WP_085230360_1]

74. 1-octadecanoyl-sn-glycerol 3-phosphate O-acyltransferase (n-C18:0) (AGPAT180), EC 2.3.1.51
   1-octadecanoyl-sn-glycerol 3-phosphate + Octadecanoyl-ACP (n-C18:0ACP) -> Acyl carrier protein + 1,2-dioctadecanoyl-sn-glycerol 3-phosphate  (cytosol)
   Genes: U0034_RS05610 [WP_085223567_1] or U0034_RS05060 [WP_085223751_1] or U0034_RS12665 [WP_085227950_1]

75. CDP-diacylglycerol synthetase (n-C18:0) (DASYN180), EC 2.7.7.41
   CTP + H+ + 1,2-dioctadecanoyl-sn-glycerol 3-phosphate -> CDP-1,2-dioctadecanoylglycerol + Diphosphate  (cytosol)
   Genes: U0034_RS01740 [WP_085226089_1]

76. CDP-Diacylglycerol pyrophostatase (n-C18:0) (CDAPPA180), EC 3.6.1.26
   CDP-1,2-dioctadecanoylglycerol + H2O -> CMP + 2 H+ + 1,2-dioctadecanoyl-sn-glycerol 3-phosphate  (cytosol)
   Genes: U0034_RS28840 [WP_085227309_1]

77. Phosphatidate phosphatase (n-C18:0) (PAPA180)
   H2O + 1,2-dioctadecanoyl-sn-glycerol 3-phosphate -> 1,2-Diacyl-sn-glycerol (dioctadecanoyl, n-C18:0) + Phosphate  (cytosol)

78. Diacylglycerol kinase (n-C18:0) (DAGK180)
   1,2-Diacyl-sn-glycerol (dioctadecanoyl, n-C18:0) + ATP -> ADP + H+ + 1,2-dioctadecanoyl-sn-glycerol 3-phosphate  (cytosol)
   Genes: U0034_RS22955 [WP_085229629_1] or U0034_RS15335 [WP_085230109_1]

79. Phosphatidylglycerol synthase (n-C18:0) (PGSA180), EC 2.7.8.5
   CDP-1,2-dioctadecanoylglycerol + Glycerol 3-phosphate -> CMP + H+ + Phosphatidylglycerophosphate (dioctadecanoyl, n-C18:0)  (cytosol)
   Genes: pgsA [WP_085226663_1]

80. Phosphatidylglycerol phosphate phosphatase (n-C18:0) (PGPP180), EC 3.1.3.27
   H2O + Phosphatidylglycerophosphate (dioctadecanoyl, n-C18:0) -> Phosphatidylglycerol (dioctadecanoyl, n-C18:0) + Phosphate  (cytosol)
   Genes: U0034_RS06620 [WP_085223218_1]

81. Phosphatidylserine syntase (n-C18:0) (PSSA180), EC 2.7.8.8
   CDP-1,2-dioctadecanoylglycerol + L-Serine -> CMP + H+ + Phosphatidylserine (dioctadecanoyl, n-C18:0)  (cytosol)
   Genes: U0034_RS22525 [WP_085224608_1] or pssA [WP_085230119_1]

82. Phosphatidylserine decarboxylase (n-C18:0) (PSD180), EC 4.1.1.65
   H+ + Phosphatidylserine (dioctadecanoyl, n-C18:0) -> CO2 + Phosphatidylethanolamine (dioctadecanoyl, n-C18:0)  (cytosol)
   Genes: U0034_RS23525 [WP_085229733_1] or U0034_RS15385 [WP_085230118_1]

83. Acylphosphatase (C18:0) (APH180)
   H2O + Octadecanoyl-phosphate (n-C18:0) -> 2 H+ + Octadecanoate (n-C18:0) + Phosphate  (cytosol)
   Genes: U0034_RS25545 [WP_085229341_1]

84. 2-acyl-glycerophospho-ethanolamine acyltransferase (n-C18:0) (2AGPEAT180), EC 2.3.1.40
   2-Acyl-sn-glycero-3-phosphoethanolamine (n-C18:0) + ATP + Octadecanoate (n-C18:0) -> AMP + Phosphatidylethanolamine (dioctadecanoyl, n-C18:0) + Diphosphate  (cytosol)
   Genes: U0034_RS03815 [WP_085224171_1] or WP_085229771.1

85. 2-acyl-glycerophospho-glycerol acyltransferase (n-C18:0) (2AGPGAT180)
   2-Acyl-sn-glycero-3-phosphoglycerol (n-C18:0) + ATP + Octadecanoate (n-C18:0) -> AMP + Phosphatidylglycerol (dioctadecanoyl, n-C18:0) + Diphosphate  (cytosol)
   Genes: U0034_RS03815 [WP_085224171_1] or WP_085229771.1